# Pyrimidine metabolism - Pedobacter endophyticus
KEGG pathway pex00240
Organism: Pedobacter endophyticus (Prokaryotes > Bacteria > Bacteroidota > Pedobacter)
Derived from the reference map by orthology, which does not show that the pathway is active here.
Class: Metabolism > Nucleotide metabolism

[Pyrimidine ribonucleotide biosynthesis, UMP => UDP/UTP,CDP/CTP (module M00052, complete in this genome)]
(1) UMP <=> UDP. ATP + UMP <=> ADP + UDP (R00158, EC 2.7.4.22). Catalysed by uridylate kinase: IZT61_15120.
(2) UDP <=> UTP. ATP + UDP <=> ADP + UTP (R00156, EC 2.7.4.6). Catalysed by nucleoside-diphosphate kinase: IZT61_17130.
(3) UTP => CTP. ATP + UTP + Ammonia <=> ADP + Orthophosphate + CTP (R00571, EC 6.3.4.2). Catalysed by CTP synthase: IZT61_03380. Alternatively: ATP + UTP + L-Glutamine + H2O <=> ADP + Orthophosphate + CTP + L-Glutamate (R00573, EC 6.3.4.2). Catalysed by CTP synthase: IZT61_03380.
(4) CTP <=> CDP. ATP + CDP <=> ADP + CTP (R00570, EC 2.7.4.6). Catalysed by nucleoside-diphosphate kinase: IZT61_17130.

[Deoxyribonucleotide biosynthesis, ADP/GDP/CDP/UDP => dATP/dGTP/dCTP/dUTP (module M00053, complete in this genome)]
(1) ADP => dADP. dADP + Thioredoxin disulfide + H2O <=> Thioredoxin + ADP (R02017, EC 1.17.4.1). Catalysed by ribonucleoside-diphosphate reductase alpha chain: IZT61_07695; ribonucleoside-diphosphate reductase beta chain: IZT61_07700.
(2) dADP => dATP. ATP + dADP <=> ADP + dATP (R01137, EC 2.7.4.6). Catalysed by nucleoside-diphosphate kinase: IZT61_17130.
(3) New starting compound: GDP => dGDP. dGDP + Thioredoxin disulfide + H2O <=> GDP + Thioredoxin (R02019, EC 1.17.4.1). Catalysed by ribonucleoside-diphosphate reductase alpha chain: IZT61_07695; ribonucleoside-diphosphate reductase beta chain: IZT61_07700.
(4) dGDP => dGTP. ATP + dGDP <=> ADP + dGTP (R01857, EC 2.7.4.6). Catalysed by nucleoside-diphosphate kinase: IZT61_17130.
(5) New starting compound: CDP => dCDP. dCDP + Thioredoxin disulfide + H2O <=> Thioredoxin + CDP (R02024, EC 1.17.4.1). Catalysed by ribonucleoside-diphosphate reductase alpha chain: IZT61_07695; ribonucleoside-diphosphate reductase beta chain: IZT61_07700.
(6) dCDP <=> dCTP. ATP + dCDP <=> ADP + dCTP (R02326, EC 2.7.4.6). Catalysed by nucleoside-diphosphate kinase: IZT61_17130.
(7) New starting compound: UDP => dUDP. dUDP + Thioredoxin disulfide + H2O <=> Thioredoxin + UDP (R02018, EC 1.17.4.1). Catalysed by ribonucleoside-diphosphate reductase alpha chain: IZT61_07695; ribonucleoside-diphosphate reductase beta chain: IZT61_07700.
(8) dUDP <=> dUTP. ATP + dUDP <=> ADP + dUTP (R02331, EC 2.7.4.6). Catalysed by nucleoside-diphosphate kinase: IZT61_17130.

[De novo pyrimidine biosynthesis, glutamine (+ PRPP) => UMP (module M00051, partly present)]
(1) L-Glutamine => Carbamoyl phosphate. 2 ATP + L-Glutamine + HCO3- + H2O <=> 2 ADP + Orthophosphate + L-Glutamate + Carbamoyl phosphate (R00575, EC 6.3.5.5). Catalysed by carbamoyl-phosphate synthase large subunit: carB (IZT61_11630); carbamoyl-phosphate synthase small subunit: carA (IZT61_07255).
(2) Carbamoyl phosphate => N-Carbamoyl-L-aspartate. Carbamoyl phosphate + L-Aspartate <=> Orthophosphate + N-Carbamoyl-L-aspartate (R01397, EC 2.1.3.2). Catalysed by aspartate carbamoyltransferase catalytic subunit: IZT61_20145.
(3) N-Carbamoyl-L-aspartate <=> (S)-Dihydroorotate. (S)-Dihydroorotate + H2O <=> N-Carbamoyl-L-aspartate (R01993, EC 3.5.2.3). Catalysed by dihydroorotase: IZT61_00035, IZT61_06760.
(4) (S)-Dihydroorotate <=> Orotate. (S)-Dihydroorotate + Quinone <=> Orotate + Hydroquinone (R01868, EC 1.3.5.2). Catalysed by dihydroorotate dehydrogenase: IZT61_22085.
(5) Orotate + 5-Phospho-alpha-D-ribose 1-diphosphate <=> Orotidine 5'-phosphate. Orotidine 5'-phosphate + Diphosphate <=> Orotate + 5-Phospho-alpha-D-ribose 1-diphosphate (R01870, EC 2.4.2.10). Catalysed by orotate phosphoribosyltransferase: IZT61_05100.
(6) Orotidine 5'-phosphate => UMP. Orotidine 5'-phosphate <=> UMP + CO2 (R00965, EC 4.1.1.23). Catalysed by orotidine-5'-phosphate decarboxylase: pyrF (IZT61_20685).

[Pyrimidine deoxyribonucleotide biosynthesis, UDP => dTTP (module M00938, partly present)]
(1) UDP => dUDP. Reaction R02018 (IZT61_07695, IZT61_07700), as in step 7 of module M00053.
(2) dUDP <=> dUTP. Reaction R02331 (IZT61_17130), as in step 8 of module M00053.
(3) dUTP => dUMP. dUTP + H2O <=> dUMP + Diphosphate (R02100, EC 3.6.1.23). Catalysed by dUTP diphosphatase: dut (IZT61_14995).
(4) dUMP => dTMP. dUMP + 5,10-Methylenetetrahydrofolate <=> Dihydrofolate + dTMP (R02101, EC 2.1.1.45). Catalysed by thymidylate synthase: IZT61_20470.
(5) dTMP => dTDP. Reaction R02094. No gene is listed for this step.
(6) dTDP <=> dTTP. ATP + dTDP <=> ADP + dTTP (R02093, EC 2.7.4.6). Catalysed by nucleoside-diphosphate kinase: IZT61_17130.

[Further reactions]
  3-Oxopropanoate => 3-Hydroxypropanoate. 3-Hydroxypropanoate + NADP+ <=> 3-Oxopropanoate + NADPH + H+ (R09289, EC 1.1.1.-). Catalysed by 3-hydroxy acid dehydrogenase / malonic semialdehyde reductase: IZT61_19655.
  Uracil => UMP. UMP + Diphosphate <=> Uracil + 5-Phospho-alpha-D-ribose 1-diphosphate (R00966, EC 2.4.2.9). Catalysed by uracil phosphoribosyltransferase: upp (IZT61_13750); pyrimidine operon attenuation protein / uracil phosphoribosyltransferase: IZT61_17350, pyrR (IZT61_20150).
  UMP => Uridine. UMP + H2O <=> Uridine + Orthophosphate (R00963, EC 3.1.3.5, 3.1.3.-). Catalysed by 5'-nucleotidase: IZT61_12005; 5'/3'-nucleotidase: surE (IZT61_08625), surE (IZT61_08890); pyrimidine 5'-nucleotidase: IZT61_15375.
  Uridine => UMP. ATP + Uridine <=> ADP + UMP (R00964, EC 2.7.1.48). Catalysed by uridine kinase: IZT61_02460.
  Uridine => UMP. UTP + Uridine <=> UDP + UMP (R00967). Catalysed by uridine kinase: IZT61_02460.
  Uridine => UMP. GTP + Uridine <=> GDP + UMP (R00968, EC 2.7.1.48). Catalysed by uridine kinase: IZT61_02460.
  Uridine => UMP. ITP + Uridine <=> IDP + UMP (R00970). Catalysed by uridine kinase: IZT61_02460.
  Uridine <=> Uracil. Uridine + Orthophosphate <=> Uracil + alpha-D-Ribose 1-phosphate (R01876, EC 2.4.2.3). Catalysed by uridine phosphorylase: IZT61_03125.
  Uridine => UMP. dGTP + Uridine <=> dGDP + UMP (R01880). Catalysed by uridine kinase: IZT61_02460.
  Uridine => UMP. dTTP + Uridine <=> dTDP + UMP (R02097). Catalysed by uridine kinase: IZT61_02460.
  Uridine => UMP. dCTP + Uridine <=> dCDP + UMP (R02327). Catalysed by uridine kinase: IZT61_02460.
  Uridine => UMP. dUTP + Uridine <=> dUDP + UMP (R02332). Catalysed by uridine kinase: IZT61_02460.
  dUMP => Deoxyuridine. dUMP + H2O <=> Deoxyuridine + Orthophosphate (R02102, EC 3.1.3.5, 3.1.3.-). Catalysed by 5'-nucleotidase: IZT61_12005; 5'/3'-nucleotidase: surE; pyrimidine 5'-nucleotidase: IZT61_15375.
  Deoxyuridine => dUMP. ATP + Deoxyuridine <=> ADP + dUMP (R02099, EC 2.7.1.21). Catalysed by thymidine kinase: IZT61_19125.
  Deoxyuridine <=> Uracil. Deoxyuridine + Orthophosphate <=> Uracil + 2-Deoxy-D-ribose 1-phosphate (R02484, EC 2.4.2.3). Catalysed by uridine phosphorylase: IZT61_03125.
  dTMP => Thymidine. dTMP + H2O <=> Thymidine + Orthophosphate (R01569, EC 3.1.3.5, 3.1.3.-). Catalysed by 5'-nucleotidase: IZT61_12005; 5'/3'-nucleotidase: surE; pyrimidine 5'-nucleotidase: IZT61_15375.
  Thymidine => dTMP. ATP + Thymidine <=> ADP + dTMP (R01567, EC 2.7.1.21). Catalysed by thymidine kinase: IZT61_19125.
  dTTP => dTMP. dTTP + H2O <=> dTMP + Diphosphate (R11323, EC 3.6.1.-). Catalysed by nucleoside triphosphate pyrophosphatase: maf (IZT61_21535).
  UTP => UMP. UTP + H2O <=> UMP + Diphosphate (R00662, EC 3.6.1.-). Catalysed by nucleoside triphosphate pyrophosphatase: maf.
  CTP => CMP. CTP + H2O <=> CMP + Diphosphate (R00515, EC 3.6.1.-). Catalysed by nucleoside triphosphate pyrophosphatase: maf.
  Cytidine => CMP. ATP + Cytidine <=> ADP + CMP (R00513, EC 2.7.1.48). Catalysed by uridine kinase: IZT61_02460.
  CMP => Cytidine. CMP + H2O <=> Cytidine + Orthophosphate (R00511, EC 3.1.3.5, 3.1.3.-). Catalysed by 5'-nucleotidase: IZT61_12005; 5'/3'-nucleotidase: surE; pyrimidine 5'-nucleotidase: IZT61_15375.
  Cytidine => CMP. UTP + Cytidine <=> UDP + CMP (R00516). Catalysed by uridine kinase: IZT61_02460.
  CMP <=> CDP. ATP + CMP <=> ADP + CDP (R00512, EC 2.7.4.25). Catalysed by CMP/dCMP kinase: IZT61_21640.
  dCMP => dUMP. dCMP + H2O <=> dUMP + Ammonia (R01663, EC 3.5.4.12). Catalysed by dCMP deaminase: IZT61_19725.
  dCMP => Deoxycytidine. dCMP + H2O <=> Deoxycytidine + Orthophosphate (R01664, EC 3.1.3.5, 3.1.3.-). Catalysed by 5'-nucleotidase: IZT61_12005; 5'/3'-nucleotidase: surE; pyrimidine 5'-nucleotidase: IZT61_15375.
  Deoxycytidine => dCMP. ATP + Deoxycytidine <=> ADP + dCMP (R01666, EC 2.7.1.74). Catalysed by deoxyadenosine/deoxycytidine kinase: IZT61_03350.
  dCMP <=> dCDP. ATP + dCMP <=> ADP + dCDP (R01665, EC 2.7.4.25). Catalysed by CMP/dCMP kinase: IZT61_21640.
  2'-Deoxy-5-hydroxymethylcytidine-5'-diphosphate => 2'-Deoxy-5-hydroxymethylcytidine-5'-triphosphate. 2'-Deoxy-5-hydroxymethylcytidine-5'-diphosphate + ATP <=> 2'-Deoxy-5-hydroxymethylcytidine-5'-triphosphate + ADP (R00139, EC 2.7.4.6). Catalysed by nucleoside-diphosphate kinase: IZT61_17130.
  Deoxycytidine => Deoxyuridine. Deoxycytidine + H2O <=> Deoxyuridine + Ammonia (R02485, EC 3.5.4.5). Catalysed by cytidine deaminase: IZT61_08645.
  dCTP => dUTP. dCTP + H2O <=> dUTP + Ammonia (R02325, EC 3.5.4.13). Catalysed by dCTP deaminase: IZT61_14505.
  Cytidine => CMP. GTP + Cytidine <=> GDP + CMP (R00517, EC 2.7.1.48). Catalysed by uridine kinase: IZT61_02460.
  Cytidine => CMP. dATP + Cytidine <=> dADP + CMP (R01548). Catalysed by uridine kinase: IZT61_02460.
  Cytidine => Uridine. Cytidine + H2O <=> Uridine + Ammonia (R01878, EC 3.5.4.5). Catalysed by cytidine deaminase: IZT61_08645.
  Cytidine => CMP. dGTP + Cytidine <=> dGDP + CMP (R02091). Catalysed by uridine kinase: IZT61_02460.
  Cytidine => CMP. dCTP + Cytidine <=> dCDP + CMP (R02371). Catalysed by uridine kinase: IZT61_02460.
  Cytidine => CMP. dUTP + Cytidine <=> dUDP + CMP (R02372). Catalysed by uridine kinase: IZT61_02460.
  3'-UMP => Uridine. 3'-UMP + H2O <=> Uridine + Orthophosphate (R01877, EC 3.1.3.6). Catalysed by 5'/3'-nucleotidase: surE.
  3'-CMP => Cytidine. 3'-CMP + H2O <=> Cytidine + Orthophosphate (R02370, EC 3.1.3.6). Catalysed by 5'/3'-nucleotidase: surE.

[Modules complete in this genome]
  Pyrimidine ribonucleotide biosynthesis, UMP => UDP/UTP,CDP/CTP (M00052)
  Deoxyribonucleotide biosynthesis, ADP/GDP/CDP/UDP => dATP/dGTP/dCTP/dUTP (M00053)
